Regulon: ONIVA03G41670 targets
Species: Oryza nivara
Database: PlantRegMap
Method: promoter scan with the factor's binding motif, no further support

Genes with the motif in their promoter (1685):
EPlONIG00000000026, EPlONIG00000000031, EPlONIG00000000032, EPlONIG00000000045, EPlONIG00000000062, EPlONIG00000000069, EPlONIG00000000070, EPlONIG00000000127, EPlONIG00000000130, EPlONIG00000000135, EPlONIG00000000138, EPlONIG00000000157, EPlONIG00000000184, EPlONIG00000000190, EPlONIG00000000191, EPlONIG00000000199, EPlONIG00000000205, EPlONIG00000000213, EPlONIG00000000243, EPlONIG00000000250, EPlONIG00000000251, EPlONIG00000000252, EPlONIG00000000273, EPlONIG00000000283, EPlONIG00000000293,
EPlONIG00000000314, EPlONIG00000000346, EPlONIG00000000352, EPlONIG00000000356, EPlONIG00000000391, EPlONIG00000000400, EPlONIG00000000421, EPlONIG00000000422, EPlONIG00000000423, EPlONIG00000000424, EPlONIG00000000436, EPlONIG00000000447, EPlONIG00000000451, EPlONIG00000000471, EPlONIG00000000485, EPlONIG00000000486, EPlONIG00000000522, EPlONIG00000000552, EPlONIG00000000562, EPlONIG00000000566, EPlONIG00000000574, EPlONIG00000000583, EPlONIG00000000586, EPlONIG00000000595, EPlONIG00000000624,
EPlONIG00000000636, EPlONIG00000000704, EPlONIG00000000705, EPlONIG00000000706, EPlONIG00000000735, EPlONIG00000000745, EPlONIG00000000763, EPlONIG00000000775, EPlONIG00000000788, EPlONIG00000000833, EPlONIG00000000843, EPlONIG00000000853, EPlONIG00000000854, EPlONIG00000000875, EPlONIG00000000876, EPlONIG00000000877, EPlONIG00000000878, EPlONIG00000000887, EPlONIG00000000889, EPlONIG00000000896, EPlONIG00000000909, EPlONIG00000000917, EPlONIG00000000935, EPlONIG00000000975, EPlONIG00000001016,
EPlONIG00000001022, EPlONIG00000001036, EPlONIG00000001037, EPlONIG00000001038, EPlONIG00000001045, EPlONIG00000001075, EPlONIG00000001076, EPlONIG00000001158, EPlONIG00000001192, EPlONIG00000001198, EPlONIG00000001209, EPlONIG00000001226, EPlONIG00000001239, EPlONIG00000001256, EPlONIG00000001258, EPlONIG00000001280, EPlONIG00000001286, EPlONIG00000001306, EPlONIG00000001310, EPlONIG00000001311, EPlONIG00000001330, EPlONIG00000001331, EPlONIG00000001337, EPlONIG00000001365, EPlONIG00000001376,
EPlONIG00000001382, EPlONIG00000001389, EPlONIG00000001396, EPlONIG00000001398, EPlONIG00000001416, EPlONIG00000001447, EPlONIG00000001494, EPlONIG00000001519, EPlONIG00000001538, EPlONIG00000001539, EPlONIG00000001549, EPlONIG00000001550, EPlONIG00000001590, EPlONIG00000001633, EPlONIG00000001636, EPlONIG00000001637, EPlONIG00000001672, EPlONIG00000001736, EPlONIG00000001771, EPlONIG00000001776, EPlONIG00000001802, EPlONIG00000001831, EPlONIG00000001862, EPlONIG00000001875, EPlONIG00000001891,
EPlONIG00000001951, EPlONIG00000001955, ONIVA01G00450, ONIVA01G00700, ONIVA01G00710, ONIVA01G00980, ONIVA01G01370, ONIVA01G01480, ONIVA01G01670, ONIVA01G01700, ONIVA01G02010, ONIVA01G02530, ONIVA01G03060, ONIVA01G03090, ONIVA01G03110, ONIVA01G03330, ONIVA01G03590, ONIVA01G03830, ONIVA01G04370, ONIVA01G04400, ONIVA01G04470, ONIVA01G04650, ONIVA01G04660, ONIVA01G04780, ONIVA01G04930,
ONIVA01G04950, ONIVA01G05360, ONIVA01G05810, ONIVA01G06030, ONIVA01G06040, ONIVA01G06060, ONIVA01G06130, ONIVA01G06200, ONIVA01G06420, ONIVA01G06630, ONIVA01G07050, ONIVA01G07060, ONIVA01G07180, ONIVA01G07200, ONIVA01G07330, ONIVA01G07580, ONIVA01G07710, ONIVA01G07920, ONIVA01G08760, ONIVA01G08780, ONIVA01G08950, ONIVA01G09550, ONIVA01G09730, ONIVA01G09870, ONIVA01G10900,
ONIVA01G11240, ONIVA01G11300, ONIVA01G11370, ONIVA01G11580, ONIVA01G11690, ONIVA01G11820, ONIVA01G11930, ONIVA01G11940, ONIVA01G12080, ONIVA01G12100, ONIVA01G12120, ONIVA01G12400, ONIVA01G13000, ONIVA01G13300, ONIVA01G13530, ONIVA01G13740, ONIVA01G13780, ONIVA01G13800, ONIVA01G13910, ONIVA01G14410, ONIVA01G14840, ONIVA01G14970, ONIVA01G15300, ONIVA01G15580, ONIVA01G15600,
ONIVA01G15810, ONIVA01G15940, ONIVA01G16010, ONIVA01G16180, ONIVA01G16210, ONIVA01G16300, ONIVA01G16590, ONIVA01G16710, ONIVA01G17090, ONIVA01G17170, ONIVA01G17430, ONIVA01G17760, ONIVA01G18080, ONIVA01G18560, ONIVA01G18570, ONIVA01G19060, ONIVA01G19080, ONIVA01G19100, ONIVA01G19560, ONIVA01G19840, ONIVA01G20050, ONIVA01G20060, ONIVA01G20090, ONIVA01G20100, ONIVA01G21320,
ONIVA01G21760, ONIVA01G21830, ONIVA01G22220, ONIVA01G22250, ONIVA01G22260, ONIVA01G22650, ONIVA01G23380, ONIVA01G23850, ONIVA01G24200, ONIVA01G24380, ONIVA01G24440, ONIVA01G25040, ONIVA01G25340, ONIVA01G25600, ONIVA01G26060, ONIVA01G26170, ONIVA01G26760, ONIVA01G26820, ONIVA01G27260, ONIVA01G27370, ONIVA01G27430, ONIVA01G27670, ONIVA01G27760, ONIVA01G28000, ONIVA01G28740,
ONIVA01G28800, ONIVA01G28840, ONIVA01G29020, ONIVA01G29030, ONIVA01G29080, ONIVA01G29610, ONIVA01G29810, ONIVA01G29860, ONIVA01G30560, ONIVA01G30840, ONIVA01G30930, ONIVA01G31730, ONIVA01G31790, ONIVA01G31860, ONIVA01G32330, ONIVA01G32950, ONIVA01G33070, ONIVA01G33960, ONIVA01G34540, ONIVA01G34620, ONIVA01G34670, ONIVA01G34780, ONIVA01G35070, ONIVA01G35230, ONIVA01G35410,
ONIVA01G35440, ONIVA01G35750, ONIVA01G36250, ONIVA01G36500, ONIVA01G36530, ONIVA01G36680, ONIVA01G36790, ONIVA01G36900, ONIVA01G36940, ONIVA01G36950, ONIVA01G36960, ONIVA01G37250, ONIVA01G37490, ONIVA01G37650, ONIVA01G37690, ONIVA01G37870, ONIVA01G37940, ONIVA01G38110, ONIVA01G38560, ONIVA01G38720, ONIVA01G39340, ONIVA01G40080, ONIVA01G40190, ONIVA01G40920, ONIVA01G40990,
ONIVA01G41290, ONIVA01G41370, ONIVA01G41470, ONIVA01G41680, ONIVA01G41720, ONIVA01G41810, ONIVA01G42050, ONIVA01G42060, ONIVA01G42360, ONIVA01G42460, ONIVA01G42850, ONIVA01G43580, ONIVA01G44260, ONIVA01G44520, ONIVA01G45050, ONIVA01G45180, ONIVA01G45470, ONIVA01G45480, ONIVA01G46430, ONIVA01G46560, ONIVA01G46940, ONIVA01G47050, ONIVA01G47120, ONIVA01G47370, ONIVA01G47670,
ONIVA01G47720, ONIVA01G47920, ONIVA01G47930, ONIVA01G48010, ONIVA01G48280, ONIVA01G48500, ONIVA01G48590, ONIVA01G48710, ONIVA01G49260, ONIVA01G49370, ONIVA01G49510, ONIVA01G50000, ONIVA01G50330, ONIVA01G51810, ONIVA01G51910, ONIVA02G00650, ONIVA02G00700, ONIVA02G01170, ONIVA02G01530, ONIVA02G01840, ONIVA02G01890, ONIVA02G02030, ONIVA02G02120, ONIVA02G02150, ONIVA02G02520,
ONIVA02G02660, ONIVA02G02780, ONIVA02G03310, ONIVA02G03430, ONIVA02G03810, ONIVA02G03920, ONIVA02G04510, ONIVA02G04620, ONIVA02G04630, ONIVA02G05230, ONIVA02G05420, ONIVA02G05960, ONIVA02G06190, ONIVA02G06250, ONIVA02G06540, ONIVA02G06580, ONIVA02G06790, ONIVA02G06940, ONIVA02G07250, ONIVA02G07570, ONIVA02G07920, ONIVA02G08390, ONIVA02G08550, ONIVA02G08660, ONIVA02G08980,
ONIVA02G08990, ONIVA02G09050, ONIVA02G09160, ONIVA02G09700, ONIVA02G09810, ONIVA02G10400, ONIVA02G10610, ONIVA02G10780, ONIVA02G11370, ONIVA02G11450, ONIVA02G11590, ONIVA02G11690, ONIVA02G12130, ONIVA02G12480, ONIVA02G13730, ONIVA02G14070, ONIVA02G14590, ONIVA02G14600, ONIVA02G14610, ONIVA02G14790, ONIVA02G15110, ONIVA02G15130, ONIVA02G15190, ONIVA02G15480, ONIVA02G15640,
ONIVA02G15990, ONIVA02G16490, ONIVA02G16500, ONIVA02G16670, ONIVA02G17200, ONIVA02G17220, ONIVA02G17240, ONIVA02G17340, ONIVA02G17490, ONIVA02G18010, ONIVA02G18470, ONIVA02G19370, ONIVA02G19390, ONIVA02G19550, ONIVA02G19930, ONIVA02G20060, ONIVA02G20210, ONIVA02G20230, ONIVA02G20550, ONIVA02G20720, ONIVA02G20770, ONIVA02G22450, ONIVA02G22480, ONIVA02G22710, ONIVA02G22910,
ONIVA02G23050, ONIVA02G23350, ONIVA02G23400, ONIVA02G23420, ONIVA02G23550, ONIVA02G23700, ONIVA02G24080, ONIVA02G24290, ONIVA02G24320, ONIVA02G24430, ONIVA02G24550, ONIVA02G24780, ONIVA02G24810, ONIVA02G25050, ONIVA02G25520, ONIVA02G25760, ONIVA02G25820, ONIVA02G25870, ONIVA02G26250, ONIVA02G26300, ONIVA02G27050, ONIVA02G27310, ONIVA02G27510, ONIVA02G27520, ONIVA02G27660,
ONIVA02G28080, ONIVA02G28960, ONIVA02G29140, ONIVA02G29460, ONIVA02G29510, ONIVA02G29610, ONIVA02G29960, ONIVA02G30260, ONIVA02G30270, ONIVA02G30440, ONIVA02G30540, ONIVA02G30970, ONIVA02G31450, ONIVA02G32180, ONIVA02G32250, ONIVA02G32340, ONIVA02G32500, ONIVA02G32780, ONIVA02G32830, ONIVA02G32850, ONIVA02G32920, ONIVA02G32940, ONIVA02G33460, ONIVA02G33650, ONIVA02G33820,
ONIVA02G33930, ONIVA02G34260, ONIVA02G34430, ONIVA02G34870, ONIVA02G35830, ONIVA02G35840, ONIVA02G35870, ONIVA02G35880, ONIVA02G35960, ONIVA02G36060, ONIVA02G36190, ONIVA02G36290, ONIVA02G36300, ONIVA02G36530, ONIVA02G36700, ONIVA02G36750, ONIVA02G36870, ONIVA02G37070, ONIVA02G37170, ONIVA02G37190, ONIVA02G37210, ONIVA02G37250, ONIVA02G37380, ONIVA02G37580, ONIVA02G37780,
ONIVA02G38030, ONIVA02G38050, ONIVA02G38130, ONIVA02G38160, ONIVA02G38430, ONIVA02G39410, ONIVA02G39880, ONIVA02G40130, ONIVA02G40140, ONIVA02G40200, ONIVA02G40210, ONIVA02G40460, ONIVA03G00160, ONIVA03G00230, ONIVA03G00240, ONIVA03G00400, ONIVA03G00580, ONIVA03G00750, ONIVA03G00790, ONIVA03G01150, ONIVA03G01710, ONIVA03G01770, ONIVA03G02040, ONIVA03G02530, ONIVA03G02880,
ONIVA03G03440, ONIVA03G03500, ONIVA03G03540, ONIVA03G04030, ONIVA03G04270, ONIVA03G04820, ONIVA03G05130, ONIVA03G05190, ONIVA03G05390, ONIVA03G05410, ONIVA03G06050, ONIVA03G06480, ONIVA03G06630, ONIVA03G06720, ONIVA03G07100, ONIVA03G07180, ONIVA03G07720, ONIVA03G07800, ONIVA03G08140, ONIVA03G08390, ONIVA03G08690, ONIVA03G08840, ONIVA03G08870, ONIVA03G09490, ONIVA03G09990,
ONIVA03G10170, ONIVA03G10180, ONIVA03G10370, ONIVA03G10480, ONIVA03G10620, ONIVA03G10680, ONIVA03G10770, ONIVA03G11260, ONIVA03G11510, ONIVA03G11980, ONIVA03G12150, ONIVA03G12180, ONIVA03G12760, ONIVA03G13110, ONIVA03G13600, ONIVA03G13980, ONIVA03G14870, ONIVA03G15300, ONIVA03G15370, ONIVA03G15650, ONIVA03G15730, ONIVA03G15890, ONIVA03G16090, ONIVA03G16190, ONIVA03G16470,
ONIVA03G17080, ONIVA03G17170, ONIVA03G17220, ONIVA03G17290, ONIVA03G17630, ONIVA03G17710, ONIVA03G17810, ONIVA03G18030, ONIVA03G18050, ONIVA03G18310, ONIVA03G18450, ONIVA03G18470, ONIVA03G18640, ONIVA03G18650, ONIVA03G18810, ONIVA03G18870, ONIVA03G19190, ONIVA03G19720, ONIVA03G19760, ONIVA03G19870, ONIVA03G19950, ONIVA03G21260, ONIVA03G21320, ONIVA03G21460, ONIVA03G21720,
ONIVA03G21790, ONIVA03G21940, ONIVA03G21950, ONIVA03G22250, ONIVA03G22340, ONIVA03G22530, ONIVA03G22630, ONIVA03G22730, ONIVA03G22820, ONIVA03G22850, ONIVA03G23000, ONIVA03G23040, ONIVA03G23200, ONIVA03G23670, ONIVA03G23760, ONIVA03G24360, ONIVA03G24380, ONIVA03G24580, ONIVA03G24730, ONIVA03G24820, ONIVA03G24850, ONIVA03G24930, ONIVA03G24970, ONIVA03G24980, ONIVA03G25020,
ONIVA03G25450, ONIVA03G25560, ONIVA03G25700, ONIVA03G25880, ONIVA03G26610, ONIVA03G26760, ONIVA03G27040, ONIVA03G27130, ONIVA03G27830, ONIVA03G29770, ONIVA03G29790, ONIVA03G30080, ONIVA03G30180, ONIVA03G30570, ONIVA03G31120, ONIVA03G31420, ONIVA03G31640, ONIVA03G31650, ONIVA03G31660, ONIVA03G31800, ONIVA03G32020, ONIVA03G32180, ONIVA03G32190, ONIVA03G32240, ONIVA03G32320,
ONIVA03G32490, ONIVA03G32950, ONIVA03G32960, ONIVA03G33000, ONIVA03G33010, ONIVA03G33340, ONIVA03G33690, ONIVA03G33960, ONIVA03G34600, ONIVA03G34880, ONIVA03G34910, ONIVA03G34920, ONIVA03G35350, ONIVA03G35370, ONIVA03G35460, ONIVA03G35540, ONIVA03G35550, ONIVA03G35580, ONIVA03G35600, ONIVA03G36190, ONIVA03G36390, ONIVA03G36560, ONIVA03G36650, ONIVA03G37060, ONIVA03G37450,
ONIVA03G37940, ONIVA03G38000, ONIVA03G38420, ONIVA03G38840, ONIVA03G39010, ONIVA03G39030, ONIVA03G39430, ONIVA03G39560, ONIVA03G39940, ONIVA03G40440, ONIVA03G40860, ONIVA03G41070, ONIVA03G41430, ONIVA03G41480, ONIVA03G41840, ONIVA03G41880, ONIVA03G41920, ONIVA03G41970, ONIVA03G41990, ONIVA03G42340, ONIVA03G42480, ONIVA03G42530, ONIVA03G42780, ONIVA03G43530, ONIVA03G43540,
ONIVA03G43990, ONIVA03G44080, ONIVA04G00970, ONIVA04G00980, ONIVA04G01260, ONIVA04G01460, ONIVA04G02100, ONIVA04G02210, ONIVA04G02260, ONIVA04G02280, ONIVA04G03500, ONIVA04G03510, ONIVA04G03610, ONIVA04G03640, ONIVA04G03670, ONIVA04G03770, ONIVA04G03940, ONIVA04G04040, ONIVA04G04150, ONIVA04G04240, ONIVA04G04850, ONIVA04G05030, ONIVA04G05130, ONIVA04G05270, ONIVA04G05300,
ONIVA04G05360, ONIVA04G05400, ONIVA04G05490, ONIVA04G05960, ONIVA04G06320, ONIVA04G06400, ONIVA04G06530, ONIVA04G06590, ONIVA04G07360, ONIVA04G07830, ONIVA04G09000, ONIVA04G09050, ONIVA04G09140, ONIVA04G09150, ONIVA04G09250, ONIVA04G10490, ONIVA04G10600, ONIVA04G10700, ONIVA04G10760, ONIVA04G10800, ONIVA04G11110, ONIVA04G11120, ONIVA04G11140, ONIVA04G11190, ONIVA04G11290,
ONIVA04G11350, ONIVA04G12180, ONIVA04G12420, ONIVA04G12590, ONIVA04G12760, ONIVA04G12910, ONIVA04G13420, ONIVA04G13430, ONIVA04G13500, ONIVA04G13590, ONIVA04G13610, ONIVA04G14050, ONIVA04G14070, ONIVA04G14310, ONIVA04G14470, ONIVA04G14630, ONIVA04G14780, ONIVA04G14830, ONIVA04G15190, ONIVA04G15210, ONIVA04G15250, ONIVA04G15510, ONIVA04G15600, ONIVA04G15840, ONIVA04G15870,
ONIVA04G16190, ONIVA04G16320, ONIVA04G16330, ONIVA04G16520, ONIVA04G16860, ONIVA04G17590, ONIVA04G17620, ONIVA04G17900, ONIVA04G18370, ONIVA04G18580, ONIVA04G18720, ONIVA04G18870, ONIVA04G18930, ONIVA04G19030, ONIVA04G19040, ONIVA04G19120, ONIVA04G19420, ONIVA04G19600, ONIVA04G19980, ONIVA04G20080, ONIVA04G20520, ONIVA04G20550, ONIVA04G20720, ONIVA04G21310, ONIVA04G21360,
ONIVA04G21400, ONIVA04G21610, ONIVA04G21790, ONIVA04G21960, ONIVA04G22550, ONIVA04G22910, ONIVA04G23710, ONIVA04G23900, ONIVA04G24060, ONIVA04G24270, ONIVA04G24350, ONIVA04G24370, ONIVA04G24440, ONIVA04G24580, ONIVA04G25170, ONIVA04G25200, ONIVA04G25900, ONIVA04G26060, ONIVA04G26100, ONIVA04G26680, ONIVA04G27500, ONIVA04G27580, ONIVA04G28270, ONIVA04G28320, ONIVA04G28440,
ONIVA04G28620, ONIVA04G28640, ONIVA04G29040, ONIVA04G29090, ONIVA04G29590, ONIVA05G00090, ONIVA05G00140, ONIVA05G00520, ONIVA05G00580, ONIVA05G00600, ONIVA05G00750, ONIVA05G00940, ONIVA05G01130, ONIVA05G01200, ONIVA05G01360, ONIVA05G01430, ONIVA05G02170, ONIVA05G02180, ONIVA05G02200, ONIVA05G02420, ONIVA05G02440, ONIVA05G02470, ONIVA05G03170, ONIVA05G03220, ONIVA05G03390,
ONIVA05G03440, ONIVA05G03450, ONIVA05G03470, ONIVA05G03770, ONIVA05G04040, ONIVA05G04600, ONIVA05G04620, ONIVA05G05270, ONIVA05G05640, ONIVA05G05990, ONIVA05G06050, ONIVA05G06110, ONIVA05G06760, ONIVA05G06870, ONIVA05G07450, ONIVA05G07580, ONIVA05G07730, ONIVA05G08180, ONIVA05G08250, ONIVA05G08740, ONIVA05G08910, ONIVA05G09010, ONIVA05G09060, ONIVA05G09140, ONIVA05G09230,
ONIVA05G09440, ONIVA05G09490, ONIVA05G09560, ONIVA05G09600, ONIVA05G09610, ONIVA05G10070, ONIVA05G10100, ONIVA05G10430, ONIVA05G10510, ONIVA05G10580, ONIVA05G10600, ONIVA05G11150, ONIVA05G11250, ONIVA05G11630, ONIVA05G11870, ONIVA05G12130, ONIVA05G13010, ONIVA05G13520, ONIVA05G13910, ONIVA05G14710, ONIVA05G14930, ONIVA05G15060, ONIVA05G15300, ONIVA05G15400, ONIVA05G15630,
ONIVA05G15670, ONIVA05G16080, ONIVA05G16360, ONIVA05G16390, ONIVA05G16560, ONIVA05G16670, ONIVA05G16820, ONIVA05G17050, ONIVA05G17590, ONIVA05G18000, ONIVA05G18450, ONIVA05G18630, ONIVA05G18660, ONIVA05G19110, ONIVA05G19170, ONIVA05G19340, ONIVA05G20910, ONIVA05G21240, ONIVA05G21330, ONIVA05G21420, ONIVA05G21600, ONIVA05G21890, ONIVA05G21910, ONIVA05G21980, ONIVA05G22440,
ONIVA05G22590, ONIVA05G23180, ONIVA05G23500, ONIVA05G23620, ONIVA05G23640, ONIVA05G23980, ONIVA05G24170, ONIVA05G24220, ONIVA05G24370, ONIVA05G24690, ONIVA05G24750, ONIVA05G25280, ONIVA05G25300, ONIVA05G25350, ONIVA05G25430, ONIVA05G25920, ONIVA05G26190, ONIVA05G26430, ONIVA05G26970, ONIVA05G27230, ONIVA05G27240, ONIVA05G28420, ONIVA05G28490, ONIVA05G28650, ONIVA05G28760,
ONIVA05G28780, ONIVA05G29000, ONIVA05G29110, ONIVA05G29160, ONIVA05G29730, ONIVA05G29760, ONIVA05G29870, ONIVA06G00030, ONIVA06G00640, ONIVA06G00650, ONIVA06G00710, ONIVA06G01350, ONIVA06G01420, ONIVA06G01620, ONIVA06G01660, ONIVA06G01810, ONIVA06G02040, ONIVA06G02390, ONIVA06G02440, ONIVA06G02500, ONIVA06G02580, ONIVA06G02600, ONIVA06G03230, ONIVA06G03240, ONIVA06G03290,
ONIVA06G03310, ONIVA06G03640, ONIVA06G03860, ONIVA06G04300, ONIVA06G05670, ONIVA06G06110, ONIVA06G06320, ONIVA06G06850, ONIVA06G06920, ONIVA06G07110, ONIVA06G07230, ONIVA06G07430, ONIVA06G07790, ONIVA06G07850, ONIVA06G07870, ONIVA06G08050, ONIVA06G09090, ONIVA06G09140, ONIVA06G09170, ONIVA06G09380, ONIVA06G09600, ONIVA06G09670, ONIVA06G09680, ONIVA06G10090, ONIVA06G10130,
ONIVA06G10880, ONIVA06G11050, ONIVA06G11430, ONIVA06G11890, ONIVA06G12000, ONIVA06G12100, ONIVA06G12410, ONIVA06G12830, ONIVA06G13030, ONIVA06G13050, ONIVA06G13170, ONIVA06G13220, ONIVA06G13480, ONIVA06G14360, ONIVA06G14370, ONIVA06G14450, ONIVA06G14530, ONIVA06G15200, ONIVA06G15340, ONIVA06G15840, ONIVA06G15910, ONIVA06G16110, ONIVA06G16330, ONIVA06G16410, ONIVA06G16590,
ONIVA06G16950, ONIVA06G17770, ONIVA06G18070, ONIVA06G18180, ONIVA06G18300, ONIVA06G18430, ONIVA06G18810, ONIVA06G18860, ONIVA06G19010, ONIVA06G19490, ONIVA06G19670, ONIVA06G19690, ONIVA06G20370, ONIVA06G20630, ONIVA06G20790, ONIVA06G20860, ONIVA06G21040, ONIVA06G21090, ONIVA06G21120, ONIVA06G22390, ONIVA06G22540, ONIVA06G22560, ONIVA06G22620, ONIVA06G23030, ONIVA06G23450,
ONIVA06G23650, ONIVA06G23720, ONIVA06G23730, ONIVA06G23810, ONIVA06G24220, ONIVA06G24290, ONIVA06G24430, ONIVA06G24870, ONIVA06G24970, ONIVA06G25230, ONIVA06G25460, ONIVA06G25500, ONIVA06G25770, ONIVA06G26030, ONIVA06G26160, ONIVA06G26650, ONIVA06G26820, ONIVA06G26860, ONIVA06G26870, ONIVA06G27100, ONIVA06G27270, ONIVA06G27290, ONIVA06G27610, ONIVA06G27670, ONIVA06G27810,
ONIVA06G27860, ONIVA06G28150, ONIVA06G28640, ONIVA06G28720, ONIVA06G29510, ONIVA06G29840, ONIVA06G29870, ONIVA06G30590, ONIVA06G30810, ONIVA06G30990, ONIVA06G31050, ONIVA06G31150, ONIVA06G31180, ONIVA06G31240, ONIVA07G00170, ONIVA07G00200, ONIVA07G00410, ONIVA07G00440, ONIVA07G01060, ONIVA07G01070, ONIVA07G01110, ONIVA07G01350, ONIVA07G01670, ONIVA07G01910, ONIVA07G01930,
ONIVA07G02420, ONIVA07G02540, ONIVA07G02660, ONIVA07G02740, ONIVA07G03740, ONIVA07G03750, ONIVA07G03900, ONIVA07G04000, ONIVA07G04100, ONIVA07G04110, ONIVA07G04180, ONIVA07G05140, ONIVA07G05360, ONIVA07G05630, ONIVA07G05660, ONIVA07G05840, ONIVA07G06170, ONIVA07G06220, ONIVA07G06580, ONIVA07G06660, ONIVA07G06800, ONIVA07G06880, ONIVA07G07060, ONIVA07G07110, ONIVA07G07460,
ONIVA07G07530, ONIVA07G07680, ONIVA07G07750, ONIVA07G07910, ONIVA07G08100, ONIVA07G08160, ONIVA07G08210, ONIVA07G08350, ONIVA07G08490, ONIVA07G08710, ONIVA07G08910, ONIVA07G09010, ONIVA07G09020, ONIVA07G09350, ONIVA07G09380, ONIVA07G09530, ONIVA07G10060, ONIVA07G10580, ONIVA07G10610, ONIVA07G10650, ONIVA07G10720, ONIVA07G10750, ONIVA07G10790, ONIVA07G11020, ONIVA07G11590,
ONIVA07G11730, ONIVA07G11800, ONIVA07G11960, ONIVA07G12310, ONIVA07G12340, ONIVA07G12870, ONIVA07G12900, ONIVA07G12960, ONIVA07G13120, ONIVA07G13880, ONIVA07G14110, ONIVA07G14520, ONIVA07G15260, ONIVA07G15380, ONIVA07G15590, ONIVA07G15990, ONIVA07G16050, ONIVA07G16280, ONIVA07G16600, ONIVA07G16710, ONIVA07G16940, ONIVA07G17130, ONIVA07G17310, ONIVA07G17540, ONIVA07G17550,
ONIVA07G17960, ONIVA07G18300, ONIVA07G18430, ONIVA07G18950, ONIVA07G19590, ONIVA07G19610, ONIVA07G19780, ONIVA07G19910, ONIVA07G19950, ONIVA07G20270, ONIVA07G20310, ONIVA07G20460, ONIVA07G20510, ONIVA07G20650, ONIVA07G21180, ONIVA07G21280, ONIVA07G21400, ONIVA07G21520, ONIVA07G22060, ONIVA07G22090, ONIVA07G22230, ONIVA07G22330, ONIVA07G23190, ONIVA07G23230, ONIVA07G23910,
ONIVA07G23940, ONIVA07G24260, ONIVA07G24520, ONIVA07G24710, ONIVA07G25420, ONIVA07G25450, ONIVA07G25460, ONIVA07G25510, ONIVA07G25620, ONIVA07G26080, ONIVA07G26360, ONIVA07G26460, ONIVA07G26470, ONIVA07G26520, ONIVA07G26800, ONIVA07G26810, ONIVA07G27200, ONIVA08G00020, ONIVA08G00030, ONIVA08G00320, ONIVA08G00670, ONIVA08G00770, ONIVA08G00890, ONIVA08G00930, ONIVA08G01070,
ONIVA08G01140, ONIVA08G01240, ONIVA08G01590, ONIVA08G01780, ONIVA08G01970, ONIVA08G02010, ONIVA08G02210, ONIVA08G02370, ONIVA08G03340, ONIVA08G03360, ONIVA08G03530, ONIVA08G03550, ONIVA08G03720, ONIVA08G03830, ONIVA08G05110, ONIVA08G05220, ONIVA08G05440, ONIVA08G05550, ONIVA08G05710, ONIVA08G05840, ONIVA08G06220, ONIVA08G06510, ONIVA08G07100, ONIVA08G07110, ONIVA08G07290,
ONIVA08G07620, ONIVA08G07870, ONIVA08G08070, ONIVA08G08180, ONIVA08G08750, ONIVA08G09170, ONIVA08G09950, ONIVA08G10180, ONIVA08G10410, ONIVA08G10420, ONIVA08G10500, ONIVA08G10960, ONIVA08G11050, ONIVA08G11470, ONIVA08G11510, ONIVA08G11590, ONIVA08G11880, ONIVA08G11890, ONIVA08G11920, ONIVA08G12130, ONIVA08G12270, ONIVA08G12360, ONIVA08G12440, ONIVA08G12520, ONIVA08G13160,
ONIVA08G13250, ONIVA08G13380, ONIVA08G13410, ONIVA08G14000, ONIVA08G14080, ONIVA08G14160, ONIVA08G14260, ONIVA08G14290, ONIVA08G14300, ONIVA08G14500, ONIVA08G14560, ONIVA08G15080, ONIVA08G15110, ONIVA08G15370, ONIVA08G15570, ONIVA08G15950, ONIVA08G16080, ONIVA08G16440, ONIVA08G16650, ONIVA08G17180, ONIVA08G17230, ONIVA08G17300, ONIVA08G18210, ONIVA08G18440, ONIVA08G18810,
ONIVA08G18900, ONIVA08G19020, ONIVA08G19940, ONIVA08G20060, ONIVA08G20090, ONIVA08G20370, ONIVA08G20390, ONIVA08G20440, ONIVA08G21170, ONIVA08G21800, ONIVA08G21860, ONIVA08G22120, ONIVA08G22760, ONIVA08G22930, ONIVA08G22980, ONIVA08G23410, ONIVA08G23480, ONIVA08G23650, ONIVA08G23800, ONIVA08G23820, ONIVA08G23890, ONIVA08G24160, ONIVA08G24470, ONIVA08G24580, ONIVA08G24790,
ONIVA08G24960, ONIVA08G25310, ONIVA08G25580, ONIVA08G25750, ONIVA08G25810, ONIVA08G26240, ONIVA08G26480, ONIVA08G26680, ONIVA09G00200, ONIVA09G00330, ONIVA09G00350, ONIVA09G00830, ONIVA09G01540, ONIVA09G01770, ONIVA09G01800, ONIVA09G01820, ONIVA09G02140, ONIVA09G02290, ONIVA09G02510, ONIVA09G03050, ONIVA09G03130, ONIVA09G03280, ONIVA09G03540, ONIVA09G03580, ONIVA09G03690,
ONIVA09G03700, ONIVA09G03710, ONIVA09G03730, ONIVA09G03800, ONIVA09G04450, ONIVA09G04690, ONIVA09G04740, ONIVA09G05390, ONIVA09G05400, ONIVA09G05730, ONIVA09G05970, ONIVA09G06030, ONIVA09G06190, ONIVA09G06230, ONIVA09G06420, ONIVA09G06570, ONIVA09G06940, ONIVA09G07060, ONIVA09G07730, ONIVA09G07750, ONIVA09G07760, ONIVA09G07800, ONIVA09G08140, ONIVA09G08480, ONIVA09G08550,
ONIVA09G08590, ONIVA09G08800, ONIVA09G09140, ONIVA09G09150, ONIVA09G09450, ONIVA09G10120, ONIVA09G10170, ONIVA09G10220, ONIVA09G10320, ONIVA09G10490, ONIVA09G10690, ONIVA09G11210, ONIVA09G11370, ONIVA09G12140, ONIVA09G12440, ONIVA09G12790, ONIVA09G13330, ONIVA09G13890, ONIVA09G14000, ONIVA09G14120, ONIVA09G14350, ONIVA09G14700, ONIVA09G14730, ONIVA09G15200, ONIVA09G15640,
ONIVA09G15730, ONIVA09G15830, ONIVA09G15940, ONIVA09G16120, ONIVA09G16270, ONIVA09G17190, ONIVA09G17260, ONIVA09G17700, ONIVA09G18340, ONIVA09G18460, ONIVA09G18630, ONIVA09G19070, ONIVA09G19090, ONIVA09G19120, ONIVA09G19280, ONIVA09G19880, ONIVA09G19890, ONIVA09G20100, ONIVA09G20390, ONIVA09G20450, ONIVA09G20550, ONIVA09G20590, ONIVA10G01650, ONIVA10G02850, ONIVA10G03040,
ONIVA10G03120, ONIVA10G03280, ONIVA10G04460, ONIVA10G04490, ONIVA10G04510, ONIVA10G04840, ONIVA10G05570, ONIVA10G05640, ONIVA10G05700, ONIVA10G05760, ONIVA10G06300, ONIVA10G06400, ONIVA10G06600, ONIVA10G06870, ONIVA10G06930, ONIVA10G07140, ONIVA10G07630, ONIVA10G07730, ONIVA10G08620, ONIVA10G08710, ONIVA10G08980, ONIVA10G09180, ONIVA10G09450, ONIVA10G09470, ONIVA10G09680,
ONIVA10G10580, ONIVA10G10590, ONIVA10G10610, ONIVA10G10880, ONIVA10G10940, ONIVA10G11160, ONIVA10G11180, ONIVA10G11660, ONIVA10G11670, ONIVA10G11720, ONIVA10G12280, ONIVA10G12430, ONIVA10G12440, ONIVA10G12600, ONIVA10G13400, ONIVA10G13530, ONIVA10G14170, ONIVA10G14230, ONIVA10G14310, ONIVA10G14400, ONIVA10G14450, ONIVA10G14540, ONIVA10G14830, ONIVA10G14970, ONIVA10G15190,
ONIVA10G15560, ONIVA10G16120, ONIVA10G16240, ONIVA10G16260, ONIVA10G16330, ONIVA10G16420, ONIVA10G16500, ONIVA10G16640, ONIVA10G17380, ONIVA10G17460, ONIVA10G17570, ONIVA10G17730, ONIVA10G18330, ONIVA10G18440, ONIVA10G18470, ONIVA10G18640, ONIVA10G18860, ONIVA10G19160, ONIVA10G19260, ONIVA10G19380, ONIVA10G19550, ONIVA10G19910, ONIVA10G19940, ONIVA10G20510, ONIVA10G21110,
ONIVA10G21150, ONIVA10G21440, ONIVA10G21890, ONIVA11G00190, ONIVA11G00300, ONIVA11G00740, ONIVA11G00820, ONIVA11G01110, ONIVA11G01140, ONIVA11G01200, ONIVA11G01220, ONIVA11G01460, ONIVA11G01860, ONIVA11G01870, ONIVA11G01970, ONIVA11G02000, ONIVA11G02140, ONIVA11G02610, ONIVA11G02660, ONIVA11G03050, ONIVA11G03070, ONIVA11G03390, ONIVA11G03420, ONIVA11G03490, ONIVA11G03720,
ONIVA11G03740, ONIVA11G04680, ONIVA11G04690, ONIVA11G04760, ONIVA11G05640, ONIVA11G05780, ONIVA11G05970, ONIVA11G06370, ONIVA11G06610, ONIVA11G06750, ONIVA11G07050, ONIVA11G07570, ONIVA11G07900, ONIVA11G08100, ONIVA11G08500, ONIVA11G08890, ONIVA11G09930, ONIVA11G10350, ONIVA11G10960, ONIVA11G11500, ONIVA11G11640, ONIVA11G11780, ONIVA11G11880, ONIVA11G12070, ONIVA11G12550,
ONIVA11G12720, ONIVA11G12750, ONIVA11G12800, ONIVA11G12920, ONIVA11G12960, ONIVA11G13480, ONIVA11G13800, ONIVA11G13970, ONIVA11G14260, ONIVA11G14660, ONIVA11G14910, ONIVA11G15180, ONIVA11G15470, ONIVA11G15870, ONIVA11G16000, ONIVA11G16030, ONIVA11G16080, ONIVA11G16270, ONIVA11G16550, ONIVA11G16670, ONIVA11G16800, ONIVA11G17110, ONIVA11G17130, ONIVA11G17140, ONIVA11G17480,
ONIVA11G17600, ONIVA11G17620, ONIVA11G18170, ONIVA11G18180, ONIVA11G18360, ONIVA11G18460, ONIVA11G18710, ONIVA11G18720, ONIVA11G18900, ONIVA11G18950, ONIVA11G19170, ONIVA11G19380, ONIVA11G20360, ONIVA11G20520, ONIVA11G20530, ONIVA11G20840, ONIVA11G20890, ONIVA11G21090, ONIVA11G21260, ONIVA11G21670, ONIVA11G21700, ONIVA11G21730, ONIVA11G21850, ONIVA11G22160, ONIVA11G22460,
ONIVA11G22650, ONIVA11G22740, ONIVA11G22750, ONIVA11G22780, ONIVA11G22840, ONIVA11G22870, ONIVA11G23130, ONIVA12G00440, ONIVA12G01700, ONIVA12G02030, ONIVA12G02050, ONIVA12G02590, ONIVA12G02600, ONIVA12G02740, ONIVA12G02760, ONIVA12G02840, ONIVA12G02950, ONIVA12G02970, ONIVA12G03040, ONIVA12G03230, ONIVA12G03300, ONIVA12G03440, ONIVA12G03950, ONIVA12G03970, ONIVA12G04020,
ONIVA12G04070, ONIVA12G04150, ONIVA12G04250, ONIVA12G04290, ONIVA12G04380, ONIVA12G04440, ONIVA12G04710, ONIVA12G04840, ONIVA12G05230, ONIVA12G05450, ONIVA12G05730, ONIVA12G06540, ONIVA12G07410, ONIVA12G07700, ONIVA12G07750, ONIVA12G08290, ONIVA12G08890, ONIVA12G08990, ONIVA12G09180, ONIVA12G10130, ONIVA12G10150, ONIVA12G10210, ONIVA12G10500, ONIVA12G10750, ONIVA12G10800,
ONIVA12G11240, ONIVA12G11350, ONIVA12G11400, ONIVA12G11520, ONIVA12G11530, ONIVA12G11550, ONIVA12G12220, ONIVA12G12460, ONIVA12G12520, ONIVA12G12670, ONIVA12G12860, ONIVA12G12920, ONIVA12G13000, ONIVA12G13160, ONIVA12G13290, ONIVA12G13360, ONIVA12G13550, ONIVA12G13600, ONIVA12G13790, ONIVA12G14940, ONIVA12G15140, ONIVA12G16060, ONIVA12G16270, ONIVA12G16310, ONIVA12G16780,
ONIVA12G17020, ONIVA12G17120, ONIVA12G17770, ONIVA12G18000, ONIVA12G18010, ONIVA12G18050, ONIVA12G18220, ONIVA12G18240, ONIVA12G18670, ONIVA12G18990
